Inorganic Ion Transport and Metabolism in Methylotenera mobilis JLW8
Subsystem of EMBL GEMs Methylotenera mobilis JLW8, a genome-scale metabolic model of Methylotenera mobilis JLW8. It holds 34 reactions and 24 genes.
The model file names no subsystems; reactions are grouped by the subsystem or pathway that their identifiers have in BiGG, VMH, KEGG or MetaCyc, so a group may be only a fragment of its pathway.

- Calcium [cytosol] + Sodium [periplasm] <=> Sodium [cytosol] + Calcium [periplasm]. Calcium / sodium antiporter (1:1), encoded by WP_015833152.1.
- H+ [cytosol] + 2 Chloride [periplasm] => 2 Chloride [cytosol] + H+ [periplasm]. Chloride transport out via proton antiport (2:1) (periplasm), no gene assigned.
- Cu2+ [periplasm] => Cu2+ [cytosol]. Copper transport in via permease (no H+), encoded by WP_015831825.1.
- Reduced FMN + Isethionic acid + O2 => FMN + Glycolaldehyde + H+ + H2O + Sulfite in the cytosol. FMNH2-dependent monooxygenase (EC 1.14.14.5), encoded by WP_012777478.1.
- Reduced FMN + Methanesulfonate + O2 => Formaldehyde + FMN + H+ + H2O + Sulfite in the cytosol. FMNH2-dependent monooxygenase (methanesulfonate) (EC 1.14.14.5), encoded by WP_012777478.1.
- Ethanesulfonate + Reduced FMN + O2 => Acetaldehyde + FMN + H+ + H2O + Sulfite in the cytosol. FMNH2-dependent monooxygenase (ethanesulfonate), encoded by WP_012777478.1.
- Butanesulfonate + Reduced FMN + O2 => Butanal + FMN + H+ + H2O + Sulfite in the cytosol. FMNH2-dependent monooxygenase (butanesulfonate) (EC 1.14.14.5), encoded by WP_012777478.1.
- Reduced FMN + O2 + Sulfoacetate => FMN + Glyoxylate + H+ + H2O + Sulfite in the cytosol. FMNH2-dependent monooxygenase (sulfoacetate), encoded by WP_012777478.1.
- ATP [cytosol] + H2O [cytosol] + Fe2+ [periplasm] => ADP [cytosol] + Fe2+ [cytosol] + H+ [cytosol] + Phosphate [cytosol]. Iron (II) transport via ABC system (periplasm), encoded by WP_015831829.1 or WP_015832571.1.
- Fe2+ [periplasm] => Fe2+ [cytosol]. Iron (+2) transport in via permease (no H+), encoded by WP_015831825.1.
- ATP [cytosol] + H2O [cytosol] + Magnesium [periplasm] => ADP [cytosol] + H+ [cytosol] + Magnesium [cytosol] + Phosphate [cytosol]. Magnesium (Mg+2) ABC transporter (ubtake, periplasm) (EC 3.6.3.2), encoded by WP_015831322.1.
- ATP [cytosol] + H2O [cytosol] + Molybdate [periplasm] => ADP [cytosol] + H+ [cytosol] + Molybdate [cytosol] + Phosphate [cytosol]. Molybdate transport via ABC system (periplasm) (EC 3.6.3.29), encoded by (WP_015833065.1 and WP_015833066.1 and WP_015833067.1) or (WP_012777569.1 and WP_012777570.1 and WP_012777571.1 and WP_012777573.1).
- Sodium [cytosol] + 2 H+ [periplasm] => 2 H+ [cytosol] + Sodium [periplasm]. Sodium proton antiporter (H:NA is 2) (periplasm), encoded by WP_015832797.1.
- Ammonium [periplasm] <=> Ammonium [cytosol]. Ammonia reversible transport (periplasm), encoded by WP_015833228.1 (can also be spontaneous).
- Nickel [cytosol] + H+ [periplasm] => H+ [cytosol] + Nickel [periplasm]. Nickle (Ni+2) transport out via proton antiport (periplasm), encoded by WP_015831719.1.
- Nitric oxide [periplasm] <=> Nitric oxide [cytosol]. NO transport (diffusion), spontaneous (no gene).
- O2 [periplasm] <=> O2 [cytosol]. O2 transport via diffusion (periplasm), spontaneous (no gene).
- H+ [periplasm] + Phosphate [periplasm] <=> H+ [cytosol] + Phosphate [cytosol]. Phosphate reversible transport via symport (periplasm), encoded by WP_015832628.1.
- ATP [cytosol] + H2O [cytosol] + Salmochelin-S4-Fe-III [periplasm] => ADP [cytosol] + H+ [cytosol] + Phosphate [cytosol] + Salmochelin-S4-Fe-III [cytosol]. Salmochelin S4 Fe III transport via ABC system periplasm, no gene assigned.
- Reduced riboflavin + 2 Salmochelin-S4-Fe-III => 2 Fe2+ + 2 H+ + Riboflavin + 2 Salmochelin-S4 in the cytosol. Salmochelin S4 Fe III reduction Fe III unloading, no gene assigned.
- H+ [periplasm] + Salmochelin-S4 [periplasm] => H+ [cytosol] + Salmochelin-S4 [extracellular space]. Salmochelin S4 transport secretion periplasm, no gene assigned.
- ATP [cytosol] + H2O [cytosol] + Sulfate [periplasm] => ADP [cytosol] + H+ [cytosol] + Phosphate [cytosol] + Sulfate [cytosol]. Sulfate transport via ABC system (periplasm) (EC 3.6.3.25), encoded by (WP_015833065.1 and WP_015833066.1 and WP_015833067.1) or (WP_012777569.1 and WP_012777570.1 and WP_012777571.1 and WP_012777573.1).
- ATP [cytosol] + H2O [cytosol] + Thiosulfate [periplasm] => ADP [cytosol] + H+ [cytosol] + Phosphate [cytosol] + Thiosulfate [cytosol]. Thiosulfate transport via ABC system (periplasm) (EC 3.6.3.25), encoded by WP_012777569.1 and WP_012777570.1 and WP_012777571.1 and WP_012777573.1.
- Cadmium [cytosol] + H+ [periplasm] => H+ [cytosol] + Cadmium [periplasm]. Cadmium (Cd+2) transport out via proton antiport (periplasm), encoded by WP_015831719.1.
- Cadmium [periplasm] => Cadmium [cytosol]. Cadmium (+2) transport in via permease (no H+), encoded by WP_015831825.1.
- Co2+ [cytosol] + H+ [periplasm] => H+ [cytosol] + Co2+ [periplasm]. Cobalt (Co+2) transport out via proton antiport (periplasm), encoded by WP_015831719.1.
- Co2+ [periplasm] => Co2+ [cytosol]. Cobalt transport in via permease (no H+), encoded by WP_015831825.1.
- ATP [cytosol] + H2O [cytosol] + Potassium [periplasm] => ADP [cytosol] + H+ [cytosol] + Potassium [cytosol] + Phosphate [cytosol]. Potassium ABC transporter (periplasm) (EC 3.6.3.12), encoded by WP_015832394.1 and WP_015832395.1 and WP_015832396.1.
- Potassium [cytosol] + H+ [periplasm] => H+ [cytosol] + Potassium [periplasm]. Potassium transport out via proton antiport (periplasm), encoded by WP_015832163.1 or WP_015832682.1 or WP_015833107.1.
- H+ [periplasm] + Potassium [periplasm] => H+ [cytosol] + Potassium [cytosol]. Potassium transport in via proton symport (periplasm), encoded by WP_015831649.1.
- Mn2+ [cytosol] + H+ [periplasm] => H+ [cytosol] + Mn2+ [periplasm]. Manganese (Mn+2) transport out via proton antiport (periplasm), encoded by WP_015831719.1.
- Mn2+ [periplasm] => Mn2+ [cytosol]. Manganese transport in via permease (no H+), encoded by WP_015831825.1.
- Zinc [cytosol] + H+ [periplasm] => H+ [cytosol] + Zinc [periplasm]. Zinc (Zn+2) transport out via proton antiport (periplasm), encoded by WP_015831719.1.
- Zinc [periplasm] => Zinc [cytosol]. Zinc transport in via permease (no H+), encoded by WP_015831825.1.

Genes: WP_015833152.1, WP_015831719.1, WP_015831825.1, WP_012777478.1, WP_015831829.1, WP_015832571.1, WP_015832394.1, WP_015832395.1, WP_015832396.1, WP_015831649.1, WP_015832163.1, WP_015832682.1, WP_015833107.1, WP_015831322.1, WP_015833065.1, WP_015833066.1, WP_015833067.1, WP_012777569.1, WP_012777570.1, WP_012777571.1, WP_012777573.1, WP_015832797.1, WP_015833228.1, WP_015832628.1